Hopanoid biosynthesis in Pseudonocardia asaccharolytica DSM 44247 = NBRC 16224

Class: Secondary metabolite biosynthesis. Proteins placed by automatic annotation (unreviewed entries).

Other members. Genes: PA7_11830 (A0A511CXR9)
